Organism: Sphagnum fallax
Source: PlantRegMap
Method: promoter scan with the factor's binding motif, no further support

Genes with the motif in their promoter (343):
Sphfalx0003s0303, Sphfalx0307s0006, Sphfalx0080s0019, Sphfalx0108s0039, Sphfalx0005s0375, Sphfalx0190s0008, Sphfalx0072s0072, Sphfalx0027s0064, Sphfalx0018s0183, Sphfalx0111s0051, Sphfalx0097s0016, Sphfalx0066s0066, Sphfalx0036s0042, Sphfalx0099s0039, Sphfalx0034s0108, Sphfalx0094s0064, Sphfalx0082s0051, Sphfalx0018s0132, Sphfalx0113s0011, Sphfalx0111s0024, Sphfalx0097s0017, Sphfalx0015s0130, Sphfalx0031s0152, Sphfalx0222s0026, Sphfalx0038s0130,
Sphfalx0395s0008, Sphfalx0085s0004, Sphfalx0261s0002, Sphfalx0104s0057, Sphfalx0017s0152, Sphfalx0090s0068, Sphfalx0017s0169, Sphfalx0097s0059, Sphfalx0006s0106, Sphfalx0281s0002, Sphfalx0159s0023, Sphfalx0017s0214, Sphfalx0035s0054, Sphfalx0002s0332, Sphfalx0121s0058, Sphfalx0109s0001, Sphfalx0009s0092, Sphfalx0170s0034, Sphfalx0034s0159, Sphfalx0038s0061, Sphfalx0137s0047, Sphfalx0011s0142, Sphfalx0044s0084, Sphfalx0042s0163, Sphfalx0169s0032,
Sphfalx0264s0012, Sphfalx0014s0063, Sphfalx0004s0306, Sphfalx0019s0070, Sphfalx0002s0360, Sphfalx0018s0111, Sphfalx0013s0032, Sphfalx0054s0107, Sphfalx0008s0169, Sphfalx0011s0186, Sphfalx0138s0017, Sphfalx0235s0013, Sphfalx0002s0239, Sphfalx0186s0003, Sphfalx0129s0036, Sphfalx0153s0005, Sphfalx0105s0068, Sphfalx0014s0217, Sphfalx0050s0074, Sphfalx0069s0081, Sphfalx0015s0010, Sphfalx0193s0002, Sphfalx0144s0004, Sphfalx0117s0002, Sphfalx0205s0033,
Sphfalx0016s0243, Sphfalx0226s0021, Sphfalx0021s0072, Sphfalx0009s0324, Sphfalx0080s0052, Sphfalx0136s0043, Sphfalx0000s0678, Sphfalx0002s0247, Sphfalx0139s0033, Sphfalx0034s0041, Sphfalx0040s0188, Sphfalx0019s0127, Sphfalx0019s0211, Sphfalx0065s0027, Sphfalx0101s0045, Sphfalx0104s0053, Sphfalx0114s0018, Sphfalx0445s0002, Sphfalx0053s0002, Sphfalx0001s0201, Sphfalx0044s0066, Sphfalx0000s0242, Sphfalx0092s0072, Sphfalx0029s0064, Sphfalx0042s0035,
Sphfalx0145s0032, Sphfalx0059s0076, Sphfalx0232s0016, Sphfalx0149s0066, Sphfalx0009s0269, Sphfalx0261s0009, Sphfalx0068s0038, Sphfalx0009s0127, Sphfalx0089s0017, Sphfalx0004s0275, Sphfalx0135s0050, Sphfalx0036s0036, Sphfalx0102s0026, Sphfalx0010s0112, Sphfalx0353s0010, Sphfalx0154s0035, Sphfalx0116s0008, Sphfalx0049s0022, Sphfalx0025s0021, Sphfalx0163s0014, Sphfalx0169s0018, Sphfalx0086s0013, Sphfalx0006s0055, Sphfalx0064s0055, Sphfalx0076s0053,
Sphfalx0271s0017, Sphfalx0126s0044, Sphfalx0042s0048, Sphfalx0065s0095, Sphfalx0196s0025, Sphfalx0079s0009, Sphfalx0014s0269, Sphfalx0048s0029, Sphfalx0006s0120, Sphfalx0132s0009, Sphfalx0297s0014, Sphfalx0023s0170, Sphfalx0232s0001, Sphfalx0066s0096, Sphfalx0027s0208, Sphfalx0096s0023, Sphfalx0064s0050, Sphfalx0025s0119, Sphfalx0061s0084, Sphfalx0016s0238, Sphfalx0026s0091, Sphfalx0016s0021, Sphfalx0028s0006, Sphfalx0073s0007, Sphfalx0041s0082,
Sphfalx0044s0060, Sphfalx0182s0027, Sphfalx0029s0114, Sphfalx0015s0046, Sphfalx0000s0389, Sphfalx0000s0522, Sphfalx0057s0124, Sphfalx0146s0050, Sphfalx0077s0047, Sphfalx0043s0081, Sphfalx0109s0053, Sphfalx0006s0373, Sphfalx0168s0020, Sphfalx0202s0018, Sphfalx0178s0023, Sphfalx0019s0062, Sphfalx0027s0142, Sphfalx0132s0017, Sphfalx0036s0073, Sphfalx0056s0071, Sphfalx0086s0016, Sphfalx0022s0109, Sphfalx0069s0030, Sphfalx0001s0331, Sphfalx0312s0012,
Sphfalx0009s0118, Sphfalx0079s0070, Sphfalx0137s0002, Sphfalx0045s0111, Sphfalx0097s0057, Sphfalx0007s0124, Sphfalx0376s0001, Sphfalx0021s0015, Sphfalx0041s0026, Sphfalx0042s0138, Sphfalx0523s0007, Sphfalx0186s0006, Sphfalx0205s0032, Sphfalx0098s0041, Sphfalx0058s0042, Sphfalx0177s0007, Sphfalx0003s0255, Sphfalx0010s0238, Sphfalx0137s0027, Sphfalx0032s0144, Sphfalx0009s0077, Sphfalx0024s0091, Sphfalx0016s0233, Sphfalx0014s0115, Sphfalx0056s0066,
Sphfalx0003s0031, Sphfalx0036s0088, Sphfalx0055s0015, Sphfalx0034s0028, Sphfalx0000s0163, Sphfalx0022s0084, Sphfalx0068s0065, Sphfalx0079s0020, Sphfalx0029s0196, Sphfalx0014s0161, Sphfalx0227s0029, Sphfalx0046s0043, Sphfalx0014s0220, Sphfalx0087s0101, Sphfalx0050s0095, Sphfalx0011s0005, Sphfalx0314s0010, Sphfalx0067s0105, Sphfalx0013s0161, Sphfalx0034s0152, Sphfalx0056s0083, Sphfalx0006s0163, Sphfalx0055s0094, Sphfalx0012s0104, Sphfalx0087s0034,
Sphfalx0279s0021, Sphfalx0050s0119, Sphfalx0085s0059, Sphfalx0098s0075, Sphfalx0259s0016, Sphfalx0417s0001, Sphfalx0069s0034, Sphfalx0024s0010, Sphfalx0377s0003, Sphfalx0064s0029, Sphfalx0000s0015, Sphfalx0000s0241, Sphfalx0216s0018, Sphfalx0020s0122, Sphfalx0131s0017, Sphfalx0230s0012, Sphfalx0038s0150, Sphfalx0020s0154, Sphfalx0043s0112, Sphfalx0244s0014, Sphfalx0124s0047, Sphfalx0077s0081, Sphfalx0069s0033, Sphfalx0058s0053, Sphfalx0018s0145,
Sphfalx0016s0251, Sphfalx0176s0008, Sphfalx0062s0027, Sphfalx0080s0032, Sphfalx0086s0076, Sphfalx0036s0129, Sphfalx0008s0088, Sphfalx0044s0079, Sphfalx0022s0130, Sphfalx0150s0044, Sphfalx0179s0036, Sphfalx0114s0046, Sphfalx0090s0025, Sphfalx0073s0094, Sphfalx0047s0028, Sphfalx0047s0124, Sphfalx0028s0004, Sphfalx0139s0061, Sphfalx0167s0025, Sphfalx0074s0020, Sphfalx0181s0029, Sphfalx0098s0082, Sphfalx0173s0009, Sphfalx0029s0158, Sphfalx0064s0108,
Sphfalx0047s0123, Sphfalx0006s0196, Sphfalx0022s0198, Sphfalx0017s0010, Sphfalx0050s0068, Sphfalx0016s0255, Sphfalx0001s0067, Sphfalx0029s0133, Sphfalx0066s0058, Sphfalx0230s0003, Sphfalx0147s0026, Sphfalx0048s0012, Sphfalx0119s0046, Sphfalx0591s0003, Sphfalx0029s0188, Sphfalx0143s0006, Sphfalx0001s0327, Sphfalx0106s0021, Sphfalx0122s0011, Sphfalx0003s0304, Sphfalx0047s0097, Sphfalx0032s0128, Sphfalx0317s0009, Sphfalx0212s0018, Sphfalx0011s0125,
Sphfalx0075s0084, Sphfalx0089s0049, Sphfalx0075s0002, Sphfalx0062s0041, Sphfalx0004s0116, Sphfalx0047s0110, Sphfalx0004s0041, Sphfalx0108s0045, Sphfalx0009s0189, Sphfalx0471s0008, Sphfalx0104s0001, Sphfalx0382s0005, Sphfalx0108s0004, Sphfalx0036s0074, Sphfalx0095s0063, Sphfalx0153s0025, Sphfalx0213s0022, Sphfalx0005s0222, Sphfalx0074s0085, Sphfalx0038s0119, Sphfalx0012s0139, Sphfalx0062s0093, Sphfalx0070s0033, Sphfalx0005s0272, Sphfalx0035s0072,
Sphfalx0025s0061, Sphfalx0067s0118, Sphfalx0053s0136, Sphfalx0030s0066, Sphfalx0001s0332, Sphfalx0032s0176, Sphfalx0273s0008, Sphfalx0200s0008, Sphfalx0060s0099, Sphfalx0300s0015, Sphfalx0014s0129, Sphfalx0024s0004, Sphfalx0145s0004, Sphfalx0144s0003, Sphfalx0214s0029, Sphfalx0048s0024, Sphfalx0012s0153, Sphfalx0204s0013

Regulon: Sphfalx0018s0006 targets
